One subsystem of AGORA2 Stobaculum longum ACC2, a genome-scale metabolic model of Stobaculum longum ACC2, version 2.01: 25 reactions and 23 genes.
Reactions are grouped by the subsystem they have in other AGORA2 strains.

1. alcohol dehydrogenase (ethanol), EC 1.1.1.1, 1.1.1.71
   Ethanol + NAD+ <=> Acetaldehyde + H+ + NADH  (cytoplasm)
   Genes: HMPREF9623_RS00875
   Rhea 25293; KEGG R00754; MetaNetX MNXR95725

2. Aldehyde Dehydrogenase (Acetaldehyde, NAD), EC 1.2.1.3, 1.2.1.5
   Acetaldehyde + H2O + NAD+ => Acetate + 2 H+ + NADH  (cytoplasm)
   Genes: HMPREF9623_RS02080
   Rhea 25297; KEGG R00710; MetaNetX MNXR95749

3. Acetyl Coenzyme A Synthetase, EC 6.2.1.1
   Acetate + ATP + CoA => Acetyl-CoA + AMP + Diphosphate  (cytoplasm)
   Rhea 23179; KEGG R00235; MetaNetX MNXR95413

4. Enolase, EC 4.2.1.11
   D-Glycerate 2-phosphate <=> H2O + Phosphoenolpyruvate  (cytoplasm)
   Genes: HMPREF9623_RS09250
   Rhea 10167; KEGG R00658; MetaNetX MNXR97932

5. Pyruvate Kinase, EC 2.7.1.40
   ADP + H+ + Phosphoenolpyruvate => ATP + Pyruvate  (cytoplasm)
   Genes: HMPREF9623_RS09410
   Rhea 18160; KEGG R00200; MetaNetX MNXR103371

6. L-Lactate Dehydrogenase, EC 1.1.1.27
   L-lactate + NAD+ <=> H+ + NADH + Pyruvate  (cytoplasm)
   Genes: HMPREF9623_RS04625
   Rhea 23447; KEGG R00703; MetaNetX MNXR101040

7. Pyruvate,phosphate dikinase., EC 2.7.9.1
   ATP + phosphate + Pyruvate => AMP + H+ + Phosphoenolpyruvate + Diphosphate  (cytoplasm)
   Genes: HMPREF9623_RS03650
   MetaNetX MNXR4389

8. aldose 1-epimerase (glucose), reversible, EC 5.1.3.3
   beta D-glucose <=> D-glucose  (cytoplasm)
   Genes: HMPREF9623_RS09440
   MetaNetX MNXR93728

9. Hexokinase (D-Glucose:ATP), EC 2.7.1.1, 2.7.1.2
   ATP + D-glucose => ADP + D-Glucose 6-phosphate + H+  (cytoplasm)
   Genes: HMPREF9623_RS10530
   Rhea 17828; KEGG R00299; MetaNetX MNXR100612

10. alpha-D-Glucose 6-phosphate ketol-isomerase, EC 5.3.1.9
   D-Glucose 6-phosphate <=> beta-D-glucose 6-phosphate  (cytoplasm)
   Genes: HMPREF9623_RS05520
   MetaNetX MNXR69084

11. beta-D-Glucose 6-phosphate ketol-isomerase, EC 5.3.1.9
   beta-D-glucose 6-phosphate <=> D-Fructose 6-phosphate  (cytoplasm)
   Genes: HMPREF9623_RS05520
   MetaNetX MNXR82946

12. Phosphofructokinase, EC 2.7.1.11
   ATP + D-Fructose 6-phosphate => ADP + D-Fructose 1,6-bisphosphate + H+  (cytoplasm)
   Genes: HMPREF9623_RS10560 or HMPREF9623_RS09325 or HMPREF9623_RS08610
   MetaNetX MNXR102507

13. Fructose-Bisphosphate Aldolase, EC 4.1.2.13
   D-Fructose 1,6-bisphosphate <=> Dihydroxyacetone phosphate + Glyceraldehyde 3-phosphate  (cytoplasm)
   Genes: HMPREF9623_RS05100
   Rhea 14732; KEGG R01068; MetaNetX MNXR99459

14. Triose-Phosphate Isomerase, EC 5.3.1.1
   Dihydroxyacetone phosphate <=> Glyceraldehyde 3-phosphate  (cytoplasm)
   Genes: HMPREF9623_RS06355
   KEGG R01015; MetaNetX MNXR104918

15. Glyceraldehyde-3-Phosphate Dehydrogenase, EC 1.2.1.12, 1.2.1.59
   Glyceraldehyde 3-phosphate + NAD+ + phosphate <=> 3-Phospho-D-glyceroyl phosphate + H+ + NADH  (cytoplasm)
   Genes: HMPREF9623_RS06345
   Rhea 10303; KEGG R01061; MetaNetX MNXR100040

16. Acylphosphatase, EC 3.6.1.7
   3-Phospho-D-glyceroyl phosphate + H2O => 3-Phospho-D-glycerate + H+ + phosphate  (cytoplasm)
   Genes: HMPREF9623_RS09990
   KEGG R01515; MetaNetX MNXR95410

17. Phosphoglycerate Kinase, EC 2.7.2.3
   3-Phospho-D-glycerate + ATP <=> 3-Phospho-D-glyceroyl phosphate + ADP  (cytoplasm)
   Genes: HMPREF9623_RS06350
   Rhea 14804; KEGG R01512; MetaNetX MNXR102538

18. Phosphoglycerate Mutase, EC 5.4.2.1, 5.4.2.11, 5.4.2.12
   D-Glycerate 2-phosphate <=> 3-Phospho-D-glycerate  (cytoplasm)
   Genes: HMPREF9623_RS02460 or HMPREF9623_RS02660
   Rhea 15904; KEGG R01518; MetaNetX MNXR102547

19. Fructose-Bisphosphatase, EC 3.1.3.11
   D-Fructose 1,6-bisphosphate + H2O => D-Fructose 6-phosphate + phosphate  (cytoplasm)
   Genes: HMPREF9623_RS02675
   MetaNetX MNXR99465

20. Glucose-6-Phosphate Isomerase, EC 5.3.1.9
   D-Glucose 6-phosphate <=> D-Fructose 6-phosphate  (cytoplasm)
   Genes: HMPREF9623_RS05520
   MetaNetX MNXR102535

21. glucose-1-phosphate adenylyltransferase, EC 2.7.7.27
   ATP + D-Glucose 1-phosphate + H+ => ADP alpha-D-glucoside(2-) + Diphosphate  (cytoplasm)
   Genes: unknown gene and (HMPREF9623_RS05660 or HMPREF9623_RS05665)
   MetaNetX MNXR33815

22. ATPD-glucose 6-phosphotransferase, EC 2.7.1.1
   ATP + beta D-glucose => ADP + beta-D-glucose 6-phosphate + H+  (cytoplasm)
   Genes: HMPREF9623_RS10530
   MetaNetX MNXR5673

23. pyruvate dehydrogenase (dihydrolipoamide dehydrogenase), EC 1.8.1.4
   dihydrolipoamide + NAD+ => H+ + lipoamide + NADH  (cytoplasm)
   Genes: HMPREF9623_RS07475
   MetaNetX MNXR55548

24. Phosphofructokinase, EC 2.7.1.11
   ATP + D-Tagatose 6-phosphate => ADP + H+ + D-Tagatose 1,6-biphosphate  (cytoplasm)
   Genes: HMPREF9623_RS09325 or HMPREF9623_RS08610 or HMPREF9623_RS10560
   MetaNetX MNXR4173

25. D-Glyceraldehyde:NAD+ Oxidoreductase Ec:1.2.1.3
   D-Glyceraldehyde + H2O + NAD+ <=> D-glycerate + 2 H+ + NADH  (cytoplasm)
   Genes: HMPREF9623_RS02080
   MetaNetX MNXR2740

Genes: HMPREF9623_RS09990, HMPREF9623_RS00875, HMPREF9623_RS02080, HMPREF9623_RS09250, HMPREF9623_RS05100, HMPREF9623_RS02675, HMPREF9623_RS05520, HMPREF9623_RS09440, HMPREF9623_RS06345, HMPREF9623_RS05660, HMPREF9623_RS05665, HMPREF9623_RS10530, HMPREF9623_RS04625, HMPREF9623_RS07475, HMPREF9623_RS10560, HMPREF9623_RS09325, HMPREF9623_RS08610, HMPREF9623_RS06350, HMPREF9623_RS02460, HMPREF9623_RS02660, HMPREF9623_RS03650, HMPREF9623_RS09410, HMPREF9623_RS06355

Subsystem: Glycolysis/gluconeogenesis